Coenzyme metabolism > tetrahydrofolate metabolism > p-aminobenzoate biosynthesis > aminodeoxychorismate lyase
Vanilla planifolia, MapMan bin assignment (PLAZA 5.0)

Identifier: 7.5.1.2
Parent bin: Coenzyme metabolism > tetrahydrofolate metabolism > p-aminobenzoate biosynthesis

Genes assigned to this bin (6):
- HPP92_000523
- HPP92_003885
- HPP92_002927
- HPP92_003879
- HPP92_003884
- HPP92_028635
